FoF1-type ATP synthase in Nitratiruptor SB155-2

Genome GCF_000010325.1 (Campylobacterota); 8 of 12 orthologous groups present.

- AtpA, FoF1-type ATP synthase, alpha subunit (COG0056; EC 7.1.2.2): NIS_RS06545 (WP_012082594.1, 505 aa)
  ATP + H2O + 4 H(+)(in) = ADP + phosphate + 5 H(+)(out)
- AtpD, FoF1-type ATP synthase, beta subunit (COG0055; EC 7.1.2.2): NIS_RS06535 (WP_012082592.1, 469 aa)
  ATP + H2O + 4 H(+)(in) = ADP + phosphate + 5 H(+)(out)
- AtpG, FoF1-type ATP synthase, gamma subunit (COG0224; EC 7.1.2.2): NIS_RS06540 (WP_012082593.1, 294 aa)
  ATP + H2O + 4 H(+)(in) = ADP + phosphate + 5 H(+)(out)
- AtpH, FoF1-type ATP synthase, delta subunit (COG0712; EC 7.1.2.2): NIS_RS06550 (WP_012082595.1, 176 aa)
  ATP + H2O + 4 H(+)(in) = ADP + phosphate + 5 H(+)(out)
- AtpC, FoF1-type ATP synthase, epsilon subunit (COG0355; EC 7.1.2.2): NIS_RS06530 (WP_012082591.1, 129 aa)
  ATP + H2O + 4 H(+)(in) = ADP + phosphate + 5 H(+)(out)
- AtpB, FoF1-type ATP synthase, membrane subunit a (COG0356; EC 7.1.2.2): NIS_RS04640 (WP_012082228.1, 226 aa)
  ATP + H2O + 4 H(+)(in) = ADP + phosphate + 5 H(+)(out)
- AtpF, FoF1-type ATP synthase, membrane subunit b or b' (COG0711; EC 7.1.2.2): NIS_RS06555 (WP_012082596.1, 172 aa), NIS_RS06560 (WP_012082597.1, 140 aa)
  ATP + H2O + 4 H(+)(in) = ADP + phosphate + 5 H(+)(out)
- AtpE, FoF1-type ATP synthase, membrane subunit c/Archaeal/vacuolar-type H+-ATPase, subunit K (COG0636; EC 7.1.2.2): NIS_RS07165 (WP_041354056.1, 101 aa)
  ATP + H2O + 4 H(+)(in) = ADP + phosphate + 5 H(+)(out)
Not found in this genome: AtpI (COG3312), AtpZ (COG5336), Atp1 (COG5756), AtpR (COG5757)
